# Arginine and proline metabolism - Clostridium saccharobutylicum
KEGG pathway csb00330
Organism: Clostridium saccharobutylicum (Prokaryotes > Bacteria > Clostridia > Clostridium)
The steps and any description are KEGG's general ones. This genome's genes are matched to them by orthology.
Class: Metabolism > Amino acid metabolism

## Polyamine biosynthesis, arginine => agmatine => putrescine => spermidine (module M00133, complete in this genome)
1) L-Arginine => Agmatine. L-Arginine <=> Agmatine + CO2 (R00566, EC 4.1.1.19). Catalysed by arginine decarboxylase: speA (CLSA_c07750).
2) Agmatine => Putrescine. Agmatine + H2O <=> Putrescine + Urea (R01157, EC 3.5.3.11). Catalysed by agmatinase: speB (CLSA_c08490).
3) New starting compound: S-Adenosyl-L-methionine => S-Adenosylmethioninamine. S-Adenosyl-L-methionine + H+ <=> S-Adenosylmethioninamine + CO2 (R00178, EC 4.1.1.50). Catalysed by S-adenosylmethionine decarboxylase: speD (CLSA_c07740).
4) S-Adenosylmethioninamine + Putrescine => Spermidine. S-Adenosylmethioninamine + Putrescine <=> 5'-Methylthioadenosine + Spermidine (R01920, EC 2.5.1.16). Catalysed by spermidine synthase: speE (CLSA_c07760).

## Proline biosynthesis, glutamate => proline (module M00015, complete in this genome)
1) L-Glutamate => L-Glutamyl 5-phosphate. ATP + L-Glutamate <=> ADP + L-Glutamyl 5-phosphate (R00239, EC 2.7.2.11). Catalysed by glutamate 5-kinase: proB (CLSA_c00390).
2) L-Glutamyl 5-phosphate => L-Glutamate 5-semialdehyde. L-Glutamate 5-semialdehyde + Orthophosphate + NADP+ <=> L-Glutamyl 5-phosphate + NADPH + H+ (R03313, EC 1.2.1.41). Catalysed by glutamate-5-semialdehyde dehydrogenase: proA (CLSA_c00400).
3) L-Glutamate 5-semialdehyde <=> (S)-1-Pyrroline-5-carboxylate. L-Glutamate 5-semialdehyde <=> (S)-1-Pyrroline-5-carboxylate + H2O (R03314). Non-enzymatic.
4) (S)-1-Pyrroline-5-carboxylate <=> L-Proline. L-Proline + NADP+ <=> (S)-1-Pyrroline-5-carboxylate + NADPH + H+ (R01251, EC 1.5.1.2). Catalysed by pyrroline-5-carboxylate reductase: proC1 (CLSA_c05490), proC2 (CLSA_c45260).

## GABA biosynthesis, eukaryotes, putrescine => GABA (module M00135, partly present)
1) Putrescine => N-Acetylputrescine. Reaction R01156. No gene is listed for this step.
2) N-Acetylputrescine => N4-Acetylaminobutanal. N-Acetylputrescine + H2O + Oxygen <=> N4-Acetylaminobutanal + Ammonia + Hydrogen peroxide (R04025, EC 1.4.3.4). Catalysed by monoamine oxidase: yobN (CLSA_c41800).
3) N4-Acetylaminobutanal => 4-Acetamidobutanoate. N4-Acetylaminobutanal + NAD+ + H2O <=> 4-Acetamidobutanoate + NADH + H+ (R05050, EC 1.2.1.3). Catalysed by aldehyde dehydrogenase (NAD+): ywdH (CLSA_c15210).
4) 4-Acetamidobutanoate => 4-Aminobutanoate. Reaction R01987. No gene is listed for this step.

## Further reactions
  (S)-1-Pyrroline-5-carboxylate <=> L-Proline. L-Proline + NAD+ <=> (S)-1-Pyrroline-5-carboxylate + NADH + H+ (R01248, EC 1.5.1.2). Catalysed by pyrroline-5-carboxylate reductase: proC1, proC2.
  4-Aminobutyraldehyde => 4-Aminobutanoate. 4-Aminobutyraldehyde + NADP+ + H2O <=> 4-Aminobutanoate + NADPH + H+ (R01986, EC 1.2.1.3). Catalysed by aldehyde dehydrogenase (NAD+): ywdH.
  4-Aminobutyraldehyde => 4-Aminobutanoate. 4-Aminobutyraldehyde + NAD+ + H2O <=> 4-Aminobutanoate + NADH + H+ (R02549, EC 1.2.1.3). Catalysed by aldehyde dehydrogenase (NAD+): ywdH.
  Agmatine => N1-[(S)-3-amino-3-carboxypropyl]agmatine. N1-[(S)-3-amino-3-carboxypropyl]agmatine + NADP+ + H2O <=> Agmatine + L-Aspartate 4-semialdehyde + NADPH + H+ (R13291, EC 1.5.1.55). Catalysed by carboxyaminopropylagmatine dehydrogenase: CLSA_c07770.
  N1-[(S)-3-amino-3-carboxypropyl]agmatine => N1-(3-Aminopropyl)agmatine. N1-[(S)-3-amino-3-carboxypropyl]agmatine <=> N1-(3-Aminopropyl)agmatine + CO2 (R13284, EC 4.1.1.127). Catalysed by carboxyaminopropylagmatine decarboxylase: nspC (CLSA_c07790).
  L-1-Pyrroline-3-hydroxy-5-carboxylate => Hydroxyproline. Hydroxyproline + NAD+ <=> L-1-Pyrroline-3-hydroxy-5-carboxylate + NADH + H+ (R03291, EC 1.5.1.2). Catalysed by pyrroline-5-carboxylate reductase: proC1, proC2.
  L-1-Pyrroline-3-hydroxy-5-carboxylate => Hydroxyproline. Hydroxyproline + NADP+ <=> L-1-Pyrroline-3-hydroxy-5-carboxylate + NADPH + H+ (R03293, EC 1.5.1.2). Catalysed by pyrroline-5-carboxylate reductase: proC1, proC2.
  L-erythro-4-Hydroxyglutamate => (4R)-4-Hydroxy-2-oxoglutarate. L-erythro-4-Hydroxyglutamate + 2-Oxoglutarate <=> (4R)-4-Hydroxy-2-oxoglutarate + L-Glutamate (R05052, EC 2.6.1.1). Catalysed by aspartate aminotransferase: aspB (CLSA_c39880); aspartate aminotransferase: yhdR (CLSA_c17830).
  L-erythro-4-Hydroxyglutamate => (4R)-4-Hydroxy-2-oxoglutarate. D-Aspartate + (4R)-4-Hydroxy-2-oxoglutarate <=> Oxaloacetate + L-erythro-4-Hydroxyglutamate (R05053, EC 2.6.1.21). Catalysed by D-alanine transaminase: dat (CLSA_c30930).

## Compounds on the reference map, across all species
Peptide; S-Adenosyl-L-methionine; Pyruvate; L-Glutamate; Glyoxylate; L-Arginine; L-Ornithine; Urea; Putrescine; L-Proline; Agmatine; Sarcosine; p-Coumaroyl-CoA; Creatine; Spermidine; 4-Aminobutanoate; Feruloyl-CoA; 5-Aminopentanoate; N-Carbamoylputrescine; L-Aspartate 4-semialdehyde; Nitric oxide; 4-Aminobutyraldehyde; Guanidinoacetate; Spermine; D-Proline; Creatinine; Homocarnosine; 1,3-Diaminopropane; 4-Guanidinobutanoate; N-Carbamoylsarcosine; 5-Amino-2-oxopentanoic acid; S-Adenosylmethioninamine; Hydroxyproline; L-Glutamate 5-semialdehyde; N-Acetyl-L-glutamate 5-semialdehyde; Nopaline; Phosphocreatine; N-Methylhydantoin; 4-Guanidinobutanal; N-Acetylputrescine; 4-Acetamidobutanoate; 4-Guanidinobutanamide; Phosphoguanidinoacetate; L-Glutamyl 5-phosphate; N2-Succinyl-L-arginine; Norspermidine; N2-Succinyl-L-ornithine; 1-Pyrroline-2-carboxylate; 5-Guanidino-2-oxopentanoate; (S)-1-Pyrroline-5-carboxylate; Octopine; L-1-Pyrroline-3-hydroxy-5-carboxylate; trans-3-Hydroxy-L-proline; N-Succinyl-L-glutamate; N-Succinyl-L-glutamate 5-semialdehyde; N(omega)-Hydroxyarginine; N4-Acetylaminobutanal; L-4-Hydroxyglutamate semialdehyde; L-Arginine phosphate; (4R)-4-Hydroxy-2-oxoglutarate; L-erythro-4-Hydroxyglutamate; Feruloylputrescine; gamma-L-Glutamylputrescine; gamma-Glutamyl-gamma-aminobutyraldehyde; 4-(L-gamma-Glutamylamino)butanoate; Carboxyspermidine; Carboxynorspermidine; p-Coumaroylputrescine; cis-3-Hydroxy-L-proline; N1-(3-Aminopropyl)agmatine; N1-[(S)-3-amino-3-carboxypropyl]agmatine

## Modules complete in this genome
  Polyamine biosynthesis, arginine => agmatine => putrescine => spermidine (M00133)
  Proline biosynthesis, glutamate => proline (M00015)

## Related pathways
  Citrate cycle (TCA cycle); Arginine biosynthesis; Alanine, aspartate and glutamate metabolism; Glycine, serine and threonine metabolism; Cysteine and methionine metabolism; Lysine degradation; beta-Alanine metabolism; D-Amino acid metabolism; Glutathione metabolism; Glyoxylate and dicarboxylate metabolism; Butanoate metabolism; Pantothenate and CoA biosynthesis
